One subsystem of ecModel (Yeast-Species-GEMs, ec_Saccharomyces_eubayanus_GEM), a genome-scale metabolic model of Saccharomyces eubayanus: 178 reactions and 17 genes (part 1 of 2).

1. myo-inositol-1-phosphate synthase, EC 5.5.1.4
   D-glucose 6-phosphate → 1D-myo-inositol 1-phosphate  (cytoplasm)
   Genes: A0A0L8RGG3_SACEU

2. myo-inositol 1-phosphatase (arm)
   1D-myo-inositol 1-phosphate + H2O → pmet_r_0757  (cytoplasm)
   Genes: A0A0L8RIV5_SACEU or A0A0L8RNR5_SACEU

3. myo-inositol 1-phosphatase (No1)
   pmet_r_0757 + 0.0005787 prot_A0A0L8RIV5 → myo-inositol + phosphate  (cytoplasm)
   Genes: A0A0L8RIV5_SACEU

4. myo-inositol 1-phosphatase (No2)
   pmet_r_0757 + 0.0005787 prot_A0A0L8RNR5 → myo-inositol + phosphate  (cytoplasm)
   Genes: A0A0L8RNR5_SACEU

5. phosphatidylinositol 4-kinase (1-16:0, 2-16:1), nucleus, EC 2.7.1.67
   ATP + 1-phosphatidyl-1D-myo-inositol (1-16:0, 2-16:1) → ADP + H+ + 1-phosphatidyl-1D-myo-inositol 4-phosphate (1-16:0, 2-16:1)  (nucleus)
   Genes: A0A0L8RBT2_SACEU

6. PI 4-P 5-kinase (1-16:0, 2-16:1), nucleus, EC 2.7.1.68
   ATP + 1-phosphatidyl-1D-myo-inositol 4-phosphate (1-16:0, 2-16:1) → ADP + H+ + 1-phosphatidyl-1D-myo-inositol 4,5-bisphosphate (1-16:0, 2-16:1)  (nucleus)
   Genes: A0A0L8RPF0_SACEU

7. PI 4,5-P2 phospholipase C (1-16:0, 2-16:1), nucleus (No1)
   H2O [nucleus] + 1-phosphatidyl-1D-myo-inositol 4,5-bisphosphate (1-16:0, 2-16:1) [nucleus] + 3.2023e-07 prot_A0A0L8R9K9 [cytoplasm] → 1D-myo-inositol 1,4,5-trisphosphate [nucleus] + H+ [nucleus] + diglyceride (1-16:0, 2-16:1) [nucleus]
   Genes: A0A0L8R9K9_SACEU

8. inositol-1,4,5-triphosphate 6-kinase, nucleus (No1)
   1D-myo-inositol 1,4,5-trisphosphate [nucleus] + ATP [nucleus] + H+ [nucleus] + 7.8468e-07 prot_A0A0L8RNK1 [cytoplasm] → 1D-myo-inositol 1,4,5,6-tetrakisphosphate [nucleus] + ADP [nucleus]
   Genes: A0A0L8RNK1_SACEU

9. inositol-1,4,5,6- tetrakisphosphate 3-kinase, nucleus (No1)
   1D-myo-inositol 1,4,5,6-tetrakisphosphate [nucleus] + ATP [nucleus] + H+ [nucleus] + 7.8468e-07 prot_A0A0L8RNK1 [cytoplasm] → ADP [nucleus] + myo-inositol 1,3,4,5,6-pentakisphosphate [nucleus]
   Genes: A0A0L8RNK1_SACEU

10. inositol-1,4,5-trisphosphate 3-kinase, nucleus (No1)
   1D-myo-inositol 1,4,5-trisphosphate [nucleus] + ATP [nucleus] + H+ [nucleus] + 7.8468e-07 prot_A0A0L8RNK1 [cytoplasm] → 1D-myo-inositol 1,3,4,5-tetrakisphosphate [nucleus] + ADP [nucleus]
   Genes: A0A0L8RNK1_SACEU

11. inositol-1,3,4,5-triphosphate 6-kinase, nucleus (No1)
   1D-myo-inositol 1,3,4,5-tetrakisphosphate [nucleus] + ATP [nucleus] + H+ [nucleus] + 7.8468e-07 prot_A0A0L8RNK1 [cytoplasm] → ADP [nucleus] + myo-inositol 1,3,4,5,6-pentakisphosphate [nucleus]
   Genes: A0A0L8RNK1_SACEU

12. phosphatidylinositol 4-kinase (1-16:1, 2-16:1), nucleus, EC 2.7.1.67
   ATP + 1-phosphatidyl-1D-myo-inositol (1-16:1, 2-16:1) → ADP + H+ + 1-phosphatidyl-1D-myo-inositol 4-phosphate (1-16:1, 2-16:1)  (nucleus)
   Genes: A0A0L8RBT2_SACEU

13. PI 4-P 5-kinase (1-16:1, 2-16:1), nucleus, EC 2.7.1.68
   ATP + 1-phosphatidyl-1D-myo-inositol 4-phosphate (1-16:1, 2-16:1) → ADP + H+ + 1-phosphatidyl-1D-myo-inositol 4,5-bisphosphate (1-16:1, 2-16:1)  (nucleus)
   Genes: A0A0L8RPF0_SACEU

14. PI 4,5-P2 phospholipase C (1-16:1, 2-16:1), nucleus (No1)
   H2O [nucleus] + 1-phosphatidyl-1D-myo-inositol 4,5-bisphosphate (1-16:1, 2-16:1) [nucleus] + 3.2023e-07 prot_A0A0L8R9K9 [cytoplasm] → 1D-myo-inositol 1,4,5-trisphosphate [nucleus] + H+ [nucleus] + diglyceride (1-16:1, 2-16:1) [nucleus]
   Genes: A0A0L8R9K9_SACEU

15. phosphatidylinositol 4-kinase (1-18:0, 2-16:1), nucleus, EC 2.7.1.67
   ATP + 1-phosphatidyl-1D-myo-inositol (1-18:0, 2-16:1) → ADP + H+ + 1-phosphatidyl-1D-myo-inositol 4-phosphate (1-18:0, 2-16:1)  (nucleus)
   Genes: A0A0L8RBT2_SACEU

16. PI 4-P 5-kinase (1-18:0, 2-16:1), nucleus, EC 2.7.1.68
   ATP + 1-phosphatidyl-1D-myo-inositol 4-phosphate (1-18:0, 2-16:1) → ADP + H+ + 1-phosphatidyl-1D-myo-inositol 4,5-bisphosphate (1-18:0, 2-16:1)  (nucleus)
   Genes: A0A0L8RPF0_SACEU

17. PI 4,5-P2 phospholipase C (1-18:0, 2-16:1), nucleus (No1)
   H2O [nucleus] + 1-phosphatidyl-1D-myo-inositol 4,5-bisphosphate (1-18:0, 2-16:1) [nucleus] + 3.2023e-07 prot_A0A0L8R9K9 [cytoplasm] → 1D-myo-inositol 1,4,5-trisphosphate [nucleus] + H+ [nucleus] + diglyceride (1-18:0, 2-16:1) [nucleus]
   Genes: A0A0L8R9K9_SACEU

18. phosphatidylinositol 4-kinase (1-18:1, 2-16:1), nucleus, EC 2.7.1.67
   ATP + 1-phosphatidyl-1D-myo-inositol (1-18:1, 2-16:1) → ADP + H+ + 1-phosphatidyl-1D-myo-inositol 4-phosphate (1-18:1, 2-16:1)  (nucleus)
   Genes: A0A0L8RBT2_SACEU

19. PI 4-P 5-kinase (1-18:1, 2-16:1), nucleus, EC 2.7.1.68
   ATP + 1-phosphatidyl-1D-myo-inositol 4-phosphate (1-18:1, 2-16:1) → ADP + H+ + 1-phosphatidyl-1D-myo-inositol 4,5-bisphosphate (1-18:1, 2-16:1)  (nucleus)
   Genes: A0A0L8RPF0_SACEU

20. PI 4,5-P2 phospholipase C (1-18:1, 2-16:1), nucleus (No1)
   H2O [nucleus] + 1-phosphatidyl-1D-myo-inositol 4,5-bisphosphate (1-18:1, 2-16:1) [nucleus] + 3.2023e-07 prot_A0A0L8R9K9 [cytoplasm] → 1D-myo-inositol 1,4,5-trisphosphate [nucleus] + H+ [nucleus] + diglyceride (1-18:1, 2-16:1) [nucleus]
   Genes: A0A0L8R9K9_SACEU

21. phosphatidylinositol 4-kinase (1-16:0, 2-18:1), nucleus, EC 2.7.1.67
   ATP + 1-phosphatidyl-1D-myo-inositol (1-16:0, 2-18:1) → ADP + H+ + 1-phosphatidyl-1D-myo-inositol 4-phosphate (1-16:0, 2-18:1)  (nucleus)
   Genes: A0A0L8RBT2_SACEU

22. PI 4-P 5-kinase (1-16:0, 2-18:1), nucleus, EC 2.7.1.68
   ATP + 1-phosphatidyl-1D-myo-inositol 4-phosphate (1-16:0, 2-18:1) → ADP + H+ + 1-phosphatidyl-1D-myo-inositol 4,5-bisphosphate (1-16:0, 2-18:1)  (nucleus)
   Genes: A0A0L8RPF0_SACEU

23. PI 4,5-P2 phospholipase C (1-16:0, 2-18:1), nucleus (No1)
   H2O [nucleus] + 1-phosphatidyl-1D-myo-inositol 4,5-bisphosphate (1-16:0, 2-18:1) [nucleus] + 3.2023e-07 prot_A0A0L8R9K9 [cytoplasm] → 1D-myo-inositol 1,4,5-trisphosphate [nucleus] + H+ [nucleus] + diglyceride (1-16:0, 2-18:1) [nucleus]
   Genes: A0A0L8R9K9_SACEU

24. phosphatidylinositol 4-kinase (1-16:1, 2-18:1), nucleus, EC 2.7.1.67
   ATP + 1-phosphatidyl-1D-myo-inositol (1-16:1, 2-18:1) → ADP + H+ + 1-phosphatidyl-1D-myo-inositol 4-phosphate (1-16:1, 2-18:1)  (nucleus)
   Genes: A0A0L8RBT2_SACEU

25. PI 4-P 5-kinase (1-16:1, 2-18:1), nucleus, EC 2.7.1.68
   ATP + 1-phosphatidyl-1D-myo-inositol 4-phosphate (1-16:1, 2-18:1) → ADP + H+ + 1-phosphatidyl-1D-myo-inositol 4,5-bisphosphate (1-16:1, 2-18:1)  (nucleus)
   Genes: A0A0L8RPF0_SACEU

26. PI 4,5-P2 phospholipase C (1-16:1, 2-18:1), nucleus (No1)
   H2O [nucleus] + 1-phosphatidyl-1D-myo-inositol 4,5-bisphosphate (1-16:1, 2-18:1) [nucleus] + 3.2023e-07 prot_A0A0L8R9K9 [cytoplasm] → 1D-myo-inositol 1,4,5-trisphosphate [nucleus] + H+ [nucleus] + diglyceride (1-16:1, 2-18:1) [nucleus]
   Genes: A0A0L8R9K9_SACEU

27. phosphatidylinositol 4-kinase (1-18:0, 2-18:1), nucleus, EC 2.7.1.67
   ATP + 1-phosphatidyl-1D-myo-inositol (1-18:0, 2-18:1) → ADP + H+ + 1-phosphatidyl-1D-myo-inositol 4-phosphate (1-18:0, 2-18:1)  (nucleus)
   Genes: A0A0L8RBT2_SACEU

28. PI 4-P 5-kinase (1-18:0, 2-18:1), nucleus, EC 2.7.1.68
   ATP + 1-phosphatidyl-1D-myo-inositol 4-phosphate (1-18:0, 2-18:1) → ADP + H+ + 1-phosphatidyl-1D-myo-inositol 4,5-bisphosphate (1-18:0, 2-18:1)  (nucleus)
   Genes: A0A0L8RPF0_SACEU

29. PI 4,5-P2 phospholipase C (1-18:0, 2-18:1), nucleus (No1)
   H2O [nucleus] + 1-phosphatidyl-1D-myo-inositol 4,5-bisphosphate (1-18:0, 2-18:1) [nucleus] + 3.2023e-07 prot_A0A0L8R9K9 [cytoplasm] → 1D-myo-inositol 1,4,5-trisphosphate [nucleus] + H+ [nucleus] + diglyceride (1-18:0, 2-18:1) [nucleus]
   Genes: A0A0L8R9K9_SACEU

30. phosphatidylinositol 4-kinase (1-18:1, 2-18:1), nucleus, EC 2.7.1.67
   ATP + 1-phosphatidyl-1D-myo-inositol (1-18:1, 2-18:1) → ADP + H+ + 1-phosphatidyl-1D-myo-inositol 4-phosphate (1-18:1, 2-18:1)  (nucleus)
   Genes: A0A0L8RBT2_SACEU

31. PI 4-P 5-kinase (1-18:1, 2-18:1), nucleus, EC 2.7.1.68
   ATP + 1-phosphatidyl-1D-myo-inositol 4-phosphate (1-18:1, 2-18:1) → ADP + H+ + 1-phosphatidyl-1D-myo-inositol 4,5-bisphosphate (1-18:1, 2-18:1)  (nucleus)
   Genes: A0A0L8RPF0_SACEU

32. PI 4,5-P2 phospholipase C (1-18:1, 2-18:1), nucleus (No1)
   H2O [nucleus] + 1-phosphatidyl-1D-myo-inositol 4,5-bisphosphate (1-18:1, 2-18:1) [nucleus] + 3.2023e-07 prot_A0A0L8R9K9 [cytoplasm] → 1D-myo-inositol 1,4,5-trisphosphate [nucleus] + H+ [nucleus] + diglyceride (1-18:1, 2-18:1) [nucleus]
   Genes: A0A0L8R9K9_SACEU

33. PI 3-P 5-kinase (1-16:0, 2-16:1), vacuolar membrane, EC 2.7.1.150
   ATP + 1-phosphatidyl-1D-myo-inositol 3-phosphate (1-16:0, 2-16:1) → H+ + ADP + 1-phosphatidyl-1D-myo-inositol 3,5-bisphosphate (1-16:0, 2-16:1)  (vacuolar membrane)
   Genes: A0A0L8RKI4_SACEU

34. PI 3-P 5-kinase (1-16:1, 2-16:1), vacuolar membrane, EC 2.7.1.150
   ATP + 1-phosphatidyl-1D-myo-inositol 3-phosphate (1-16:1, 2-16:1) → H+ + ADP + 1-phosphatidyl-1D-myo-inositol 3,5-bisphosphate (1-16:1, 2-16:1)  (vacuolar membrane)
   Genes: A0A0L8RKI4_SACEU

35. PI 3-P 5-kinase (1-18:0, 2-16:1), vacuolar membrane, EC 2.7.1.150
   ATP + 1-phosphatidyl-1D-myo-inositol 3-phosphate (1-18:0, 2-16:1) → H+ + ADP + 1-phosphatidyl-1D-myo-inositol 3,5-bisphosphate (1-18:0, 2-16:1)  (vacuolar membrane)
   Genes: A0A0L8RKI4_SACEU

36. PI 3-P 5-kinase (1-18:1, 2-16:1), vacuolar membrane, EC 2.7.1.150
   ATP + 1-phosphatidyl-1D-myo-inositol 3-phosphate (1-18:1, 2-16:1) → H+ + ADP + 1-phosphatidyl-1D-myo-inositol 3,5-bisphosphate (1-18:1, 2-16:1)  (vacuolar membrane)
   Genes: A0A0L8RKI4_SACEU

37. PI 3-P 5-kinase (1-16:0, 2-18:1), vacuolar membrane, EC 2.7.1.150
   ATP + 1-phosphatidyl-1D-myo-inositol 3-phosphate (1-16:0, 2-18:1) → H+ + ADP + 1-phosphatidyl-1D-myo-inositol 3,5-bisphosphate (1-16:0, 2-18:1)  (vacuolar membrane)
   Genes: A0A0L8RKI4_SACEU

38. PI 3-P 5-kinase (1-16:1, 2-18:1), vacuolar membrane, EC 2.7.1.150
   ATP + 1-phosphatidyl-1D-myo-inositol 3-phosphate (1-16:1, 2-18:1) → H+ + ADP + 1-phosphatidyl-1D-myo-inositol 3,5-bisphosphate (1-16:1, 2-18:1)  (vacuolar membrane)
   Genes: A0A0L8RKI4_SACEU

39. PI 3-P 5-kinase (1-18:0, 2-18:1), vacuolar membrane, EC 2.7.1.150
   ATP + 1-phosphatidyl-1D-myo-inositol 3-phosphate (1-18:0, 2-18:1) → H+ + ADP + 1-phosphatidyl-1D-myo-inositol 3,5-bisphosphate (1-18:0, 2-18:1)  (vacuolar membrane)
   Genes: A0A0L8RKI4_SACEU

40. PI 3-P 5-kinase (1-18:1, 2-18:1), vacuolar membrane, EC 2.7.1.150
   ATP + 1-phosphatidyl-1D-myo-inositol 3-phosphate (1-18:1, 2-18:1) → H+ + ADP + 1-phosphatidyl-1D-myo-inositol 3,5-bisphosphate (1-18:1, 2-18:1)  (vacuolar membrane)
   Genes: A0A0L8RKI4_SACEU

41. PI 3-P phosphatase (1-16:0, 2-16:1), ER membrane, EC 3.1.3.-
   H2O + 1-phosphatidyl-1D-myo-inositol 3-phosphate (1-16:0, 2-16:1) → phosphate + 1-phosphatidyl-1D-myo-inositol (1-16:0, 2-16:1)  (endoplasmic reticulum membrane)
   Genes: A0A0L8RFC1_SACEU

42. PI 3-P phosphatase (1-16:1, 2-16:1), ER membrane, EC 3.1.3.-
   H2O + 1-phosphatidyl-1D-myo-inositol 3-phosphate (1-16:1, 2-16:1) → phosphate + 1-phosphatidyl-1D-myo-inositol (1-16:1, 2-16:1)  (endoplasmic reticulum membrane)
   Genes: A0A0L8RFC1_SACEU

43. PI 3-P phosphatase (1-18:0, 2-16:1), ER membrane, EC 3.1.3.-
   H2O + 1-phosphatidyl-1D-myo-inositol 3-phosphate (1-18:0, 2-16:1) → phosphate + 1-phosphatidyl-1D-myo-inositol (1-18:0, 2-16:1)  (endoplasmic reticulum membrane)
   Genes: A0A0L8RFC1_SACEU

44. PI 3-P phosphatase (1-18:1, 2-16:1), ER membrane, EC 3.1.3.-
   H2O + 1-phosphatidyl-1D-myo-inositol 3-phosphate (1-18:1, 2-16:1) → phosphate + 1-phosphatidyl-1D-myo-inositol (1-18:1, 2-16:1)  (endoplasmic reticulum membrane)
   Genes: A0A0L8RFC1_SACEU

45. PI 3-P phosphatase (1-16:0, 2-18:1), ER membrane, EC 3.1.3.-
   H2O + 1-phosphatidyl-1D-myo-inositol 3-phosphate (1-16:0, 2-18:1) → phosphate + 1-phosphatidyl-1D-myo-inositol (1-16:0, 2-18:1)  (endoplasmic reticulum membrane)
   Genes: A0A0L8RFC1_SACEU

46. PI 3-P phosphatase (1-16:1, 2-18:1), ER membrane, EC 3.1.3.-
   H2O + 1-phosphatidyl-1D-myo-inositol 3-phosphate (1-16:1, 2-18:1) → phosphate + 1-phosphatidyl-1D-myo-inositol (1-16:1, 2-18:1)  (endoplasmic reticulum membrane)
   Genes: A0A0L8RFC1_SACEU

47. PI 3-P phosphatase (1-18:0, 2-18:1), ER membrane, EC 3.1.3.-
   H2O + 1-phosphatidyl-1D-myo-inositol 3-phosphate (1-18:0, 2-18:1) → phosphate + 1-phosphatidyl-1D-myo-inositol (1-18:0, 2-18:1)  (endoplasmic reticulum membrane)
   Genes: A0A0L8RFC1_SACEU

48. PI 3-P phosphatase (1-18:1, 2-18:1), ER membrane, EC 3.1.3.-
   H2O + 1-phosphatidyl-1D-myo-inositol 3-phosphate (1-18:1, 2-18:1) → phosphate + 1-phosphatidyl-1D-myo-inositol (1-18:1, 2-18:1)  (endoplasmic reticulum membrane)
   Genes: A0A0L8RFC1_SACEU

49. PI 3-P phosphatase (1-16:0, 2-16:1), Golgi membrane, EC 3.1.3.-
   H2O + 1-phosphatidyl-1D-myo-inositol 3-phosphate (1-16:0, 2-16:1) → phosphate + 1-phosphatidyl-1D-myo-inositol (1-16:0, 2-16:1)  (Golgi membrane)
   Genes: A0A0L8RFC1_SACEU

50. phosphatidylinositol 4-kinase (1-16:0, 2-16:1), Golgi membrane, EC 2.7.1.67
   1-phosphatidyl-1D-myo-inositol (1-16:0, 2-16:1) + ATP → H+ + ADP + 1-phosphatidyl-1D-myo-inositol 4-phosphate (1-16:0, 2-16:1)  (Golgi membrane)
   Genes: A0A0L8RPH8_SACEU and A0A0L8RBT2_SACEU

51. PI 4-P phosphatase (1-16:0, 2-16:1), Golgi membrane, EC 3.1.3.-
   H2O + 1-phosphatidyl-1D-myo-inositol 4-phosphate (1-16:0, 2-16:1) → phosphate + 1-phosphatidyl-1D-myo-inositol (1-16:0, 2-16:1)  (Golgi membrane)
   Genes: A0A0L8RFC1_SACEU

52. PI 3-P phosphatase (1-16:1, 2-16:1), Golgi membrane, EC 3.1.3.-
   H2O + 1-phosphatidyl-1D-myo-inositol 3-phosphate (1-16:1, 2-16:1) → phosphate + 1-phosphatidyl-1D-myo-inositol (1-16:1, 2-16:1)  (Golgi membrane)
   Genes: A0A0L8RFC1_SACEU

53. phosphatidylinositol 4-kinase (1-16:1, 2-16:1), Golgi membrane, EC 2.7.1.67
   ATP + 1-phosphatidyl-1D-myo-inositol (1-16:1, 2-16:1) → H+ + ADP + 1-phosphatidyl-1D-myo-inositol 4-phosphate (1-16:1, 2-16:1)  (Golgi membrane)
   Genes: A0A0L8RPH8_SACEU and A0A0L8RBT2_SACEU

54. PI 4-P phosphatase (1-16:1, 2-16:1), Golgi membrane, EC 3.1.3.-
   H2O + 1-phosphatidyl-1D-myo-inositol 4-phosphate (1-16:1, 2-16:1) → phosphate + 1-phosphatidyl-1D-myo-inositol (1-16:1, 2-16:1)  (Golgi membrane)
   Genes: A0A0L8RFC1_SACEU

55. PI 3-P phosphatase (1-18:0, 2-16:1), Golgi membrane, EC 3.1.3.-
   H2O + 1-phosphatidyl-1D-myo-inositol 3-phosphate (1-18:0, 2-16:1) → phosphate + 1-phosphatidyl-1D-myo-inositol (1-18:0, 2-16:1)  (Golgi membrane)
   Genes: A0A0L8RFC1_SACEU

56. phosphatidylinositol 4-kinase (1-18:0, 2-16:1), Golgi membrane, EC 2.7.1.67
   ATP + 1-phosphatidyl-1D-myo-inositol (1-18:0, 2-16:1) → H+ + ADP + 1-phosphatidyl-1D-myo-inositol 4-phosphate (1-18:0, 2-16:1)  (Golgi membrane)
   Genes: A0A0L8RPH8_SACEU and A0A0L8RBT2_SACEU

57. PI 4-P phosphatase (1-18:0, 2-16:1), Golgi membrane, EC 3.1.3.-
   H2O + 1-phosphatidyl-1D-myo-inositol 4-phosphate (1-18:0, 2-16:1) → phosphate + 1-phosphatidyl-1D-myo-inositol (1-18:0, 2-16:1)  (Golgi membrane)
   Genes: A0A0L8RFC1_SACEU

58. PI 3-P phosphatase (1-18:1, 2-16:1), Golgi membrane, EC 3.1.3.-
   H2O + 1-phosphatidyl-1D-myo-inositol 3-phosphate (1-18:1, 2-16:1) → phosphate + 1-phosphatidyl-1D-myo-inositol (1-18:1, 2-16:1)  (Golgi membrane)
   Genes: A0A0L8RFC1_SACEU

59. phosphatidylinositol 4-kinase (1-18:1, 2-16:1), Golgi membrane, EC 2.7.1.67
   ATP + 1-phosphatidyl-1D-myo-inositol (1-18:1, 2-16:1) → H+ + ADP + 1-phosphatidyl-1D-myo-inositol 4-phosphate (1-18:1, 2-16:1)  (Golgi membrane)
   Genes: A0A0L8RPH8_SACEU and A0A0L8RBT2_SACEU

60. PI 4-P phosphatase (1-18:1, 2-16:1), Golgi membrane, EC 3.1.3.-
   H2O + 1-phosphatidyl-1D-myo-inositol 4-phosphate (1-18:1, 2-16:1) → phosphate + 1-phosphatidyl-1D-myo-inositol (1-18:1, 2-16:1)  (Golgi membrane)
   Genes: A0A0L8RFC1_SACEU

61. PI 3-P phosphatase (1-16:0, 2-18:1), Golgi membrane, EC 3.1.3.-
   H2O + 1-phosphatidyl-1D-myo-inositol 3-phosphate (1-16:0, 2-18:1) → phosphate + 1-phosphatidyl-1D-myo-inositol (1-16:0, 2-18:1)  (Golgi membrane)
   Genes: A0A0L8RFC1_SACEU

62. phosphatidylinositol 4-kinase (1-16:0, 2-18:1), Golgi membrane, EC 2.7.1.67
   ATP + 1-phosphatidyl-1D-myo-inositol (1-16:0, 2-18:1) → H+ + ADP + 1-phosphatidyl-1D-myo-inositol 4-phosphate (1-16:0, 2-18:1)  (Golgi membrane)
   Genes: A0A0L8RPH8_SACEU and A0A0L8RBT2_SACEU

63. PI 4-P phosphatase (1-16:0, 2-18:1), Golgi membrane, EC 3.1.3.-
   H2O + 1-phosphatidyl-1D-myo-inositol 4-phosphate (1-16:0, 2-18:1) → phosphate + 1-phosphatidyl-1D-myo-inositol (1-16:0, 2-18:1)  (Golgi membrane)
   Genes: A0A0L8RFC1_SACEU

64. PI 3-P phosphatase (1-16:1, 2-18:1), Golgi membrane, EC 3.1.3.-
   H2O + 1-phosphatidyl-1D-myo-inositol 3-phosphate (1-16:1, 2-18:1) → phosphate + 1-phosphatidyl-1D-myo-inositol (1-16:1, 2-18:1)  (Golgi membrane)
   Genes: A0A0L8RFC1_SACEU

65. phosphatidylinositol 4-kinase (1-16:1, 2-18:1), Golgi membrane, EC 2.7.1.67
   ATP + 1-phosphatidyl-1D-myo-inositol (1-16:1, 2-18:1) → H+ + ADP + 1-phosphatidyl-1D-myo-inositol 4-phosphate (1-16:1, 2-18:1)  (Golgi membrane)
   Genes: A0A0L8RPH8_SACEU and A0A0L8RBT2_SACEU

66. PI 4-P phosphatase (1-16:1, 2-18:1), Golgi membrane, EC 3.1.3.-
   H2O + 1-phosphatidyl-1D-myo-inositol 4-phosphate (1-16:1, 2-18:1) → phosphate + 1-phosphatidyl-1D-myo-inositol (1-16:1, 2-18:1)  (Golgi membrane)
   Genes: A0A0L8RFC1_SACEU

67. PI 3-P phosphatase (1-18:0, 2-18:1), Golgi membrane, EC 3.1.3.-
   H2O + 1-phosphatidyl-1D-myo-inositol 3-phosphate (1-18:0, 2-18:1) → phosphate + 1-phosphatidyl-1D-myo-inositol (1-18:0, 2-18:1)  (Golgi membrane)
   Genes: A0A0L8RFC1_SACEU

68. phosphatidylinositol 4-kinase (1-18:0, 2-18:1), Golgi membrane, EC 2.7.1.67
   ATP + 1-phosphatidyl-1D-myo-inositol (1-18:0, 2-18:1) → H+ + ADP + 1-phosphatidyl-1D-myo-inositol 4-phosphate (1-18:0, 2-18:1)  (Golgi membrane)
   Genes: A0A0L8RPH8_SACEU and A0A0L8RBT2_SACEU

69. PI 4-P phosphatase (1-18:0, 2-18:1), Golgi membrane, EC 3.1.3.-
   H2O + 1-phosphatidyl-1D-myo-inositol 4-phosphate (1-18:0, 2-18:1) → phosphate + 1-phosphatidyl-1D-myo-inositol (1-18:0, 2-18:1)  (Golgi membrane)
   Genes: A0A0L8RFC1_SACEU

70. PI 3-P phosphatase (1-18:1, 2-18:1), Golgi membrane, EC 3.1.3.-
   H2O + 1-phosphatidyl-1D-myo-inositol 3-phosphate (1-18:1, 2-18:1) → phosphate + 1-phosphatidyl-1D-myo-inositol (1-18:1, 2-18:1)  (Golgi membrane)
   Genes: A0A0L8RFC1_SACEU

71. phosphatidylinositol 4-kinase (1-18:1, 2-18:1), Golgi membrane, EC 2.7.1.67
   ATP + 1-phosphatidyl-1D-myo-inositol (1-18:1, 2-18:1) → H+ + ADP + 1-phosphatidyl-1D-myo-inositol 4-phosphate (1-18:1, 2-18:1)  (Golgi membrane)
   Genes: A0A0L8RPH8_SACEU and A0A0L8RBT2_SACEU

72. PI 4-P phosphatase (1-18:1, 2-18:1), Golgi membrane, EC 3.1.3.-
   H2O + 1-phosphatidyl-1D-myo-inositol 4-phosphate (1-18:1, 2-18:1) → phosphate + 1-phosphatidyl-1D-myo-inositol (1-18:1, 2-18:1)  (Golgi membrane)
   Genes: A0A0L8RFC1_SACEU

73. PI 4-P phosphatase (1-16:0, 2-16:1), ER membrane, EC 3.1.3.-
   H2O + 1-phosphatidyl-1D-myo-inositol 4-phosphate (1-16:0, 2-16:1) → phosphate + 1-phosphatidyl-1D-myo-inositol (1-16:0, 2-16:1)  (endoplasmic reticulum membrane)
   Genes: A0A0L8RFC1_SACEU

74. PI 4-P phosphatase (1-16:1, 2-16:1), ER membrane, EC 3.1.3.-
   H2O + 1-phosphatidyl-1D-myo-inositol 4-phosphate (1-16:1, 2-16:1) → phosphate + 1-phosphatidyl-1D-myo-inositol (1-16:1, 2-16:1)  (endoplasmic reticulum membrane)
   Genes: A0A0L8RFC1_SACEU

75. PI 4-P phosphatase (1-18:0, 2-16:1), ER membrane, EC 3.1.3.-
   H2O + 1-phosphatidyl-1D-myo-inositol 4-phosphate (1-18:0, 2-16:1) → phosphate + 1-phosphatidyl-1D-myo-inositol (1-18:0, 2-16:1)  (endoplasmic reticulum membrane)
   Genes: A0A0L8RFC1_SACEU

76. PI 4-P phosphatase (1-18:1, 2-16:1), ER membrane, EC 3.1.3.-
   H2O + 1-phosphatidyl-1D-myo-inositol 4-phosphate (1-18:1, 2-16:1) → phosphate + 1-phosphatidyl-1D-myo-inositol (1-18:1, 2-16:1)  (endoplasmic reticulum membrane)
   Genes: A0A0L8RFC1_SACEU

77. PI 4-P phosphatase (1-16:0, 2-18:1), ER membrane, EC 3.1.3.-
   H2O + 1-phosphatidyl-1D-myo-inositol 4-phosphate (1-16:0, 2-18:1) → phosphate + 1-phosphatidyl-1D-myo-inositol (1-16:0, 2-18:1)  (endoplasmic reticulum membrane)
   Genes: A0A0L8RFC1_SACEU

78. PI 4-P phosphatase (1-16:1, 2-18:1), ER membrane, EC 3.1.3.-
   H2O + 1-phosphatidyl-1D-myo-inositol 4-phosphate (1-16:1, 2-18:1) → phosphate + 1-phosphatidyl-1D-myo-inositol (1-16:1, 2-18:1)  (endoplasmic reticulum membrane)
   Genes: A0A0L8RFC1_SACEU

79. PI 4-P phosphatase (1-18:0, 2-18:1), ER membrane, EC 3.1.3.-
   H2O + 1-phosphatidyl-1D-myo-inositol 4-phosphate (1-18:0, 2-18:1) → phosphate + 1-phosphatidyl-1D-myo-inositol (1-18:0, 2-18:1)  (endoplasmic reticulum membrane)
   Genes: A0A0L8RFC1_SACEU

80. PI 4-P phosphatase (1-18:1, 2-18:1), ER membrane, EC 3.1.3.-
   H2O + 1-phosphatidyl-1D-myo-inositol 4-phosphate (1-18:1, 2-18:1) → phosphate + 1-phosphatidyl-1D-myo-inositol (1-18:1, 2-18:1)  (endoplasmic reticulum membrane)
   Genes: A0A0L8RFC1_SACEU

81. PI 3,5-P2 phosphatase (1-16:0, 2-16:1), cell envelope, EC 3.1.3.-, 3.1.3.36
   H2O + 1-phosphatidyl-1D-myo-inositol 3,5-bisphosphate (1-16:0, 2-16:1) → 1-phosphatidyl-1D-myo-inositol 3-phosphate (1-16:0, 2-16:1) + phosphate  (cell envelope)
   Genes: A0A0L8RC91_SACEU or A0A0L8RB12_SACEU or A0A0L8RHQ8_SACEU

82. PI 3-P phosphatase (1-16:0, 2-16:1), cell envelope, EC 3.1.3.-, 3.1.3.36
   H2O + 1-phosphatidyl-1D-myo-inositol 3-phosphate (1-16:0, 2-16:1) → 1-phosphatidyl-1D-myo-inositol (1-16:0, 2-16:1) + phosphate  (cell envelope)
   Genes: A0A0L8RC91_SACEU or A0A0L8RB12_SACEU or A0A0L8RHQ8_SACEU

83. phosphatidylinositol 4-kinase (1-16:0, 2-16:1), cell envelope, EC 2.7.1.67
   ATP + 1-phosphatidyl-1D-myo-inositol (1-16:0, 2-16:1) → H+ + ADP + 1-phosphatidyl-1D-myo-inositol 4-phosphate (1-16:0, 2-16:1)  (cell envelope)
   Genes: A0A0L8RFI0_SACEU

84. PI 4-P 5-kinase (1-16:0, 2-16:1), cell envelope, EC 2.7.1.68
   ATP + 1-phosphatidyl-1D-myo-inositol 4-phosphate (1-16:0, 2-16:1) → H+ + ADP + 1-phosphatidyl-1D-myo-inositol 4,5-bisphosphate (1-16:0, 2-16:1)  (cell envelope)
   Genes: A0A0L8RPF0_SACEU

85. PI 4,5-P2 phosphatase (1-16:0, 2-16:1), cell envelope, EC 3.1.3.-, 3.1.3.36
   1-phosphatidyl-1D-myo-inositol 4,5-bisphosphate (1-16:0, 2-16:1) + H2O → 1-phosphatidyl-1D-myo-inositol 4-phosphate (1-16:0, 2-16:1) + phosphate  (cell envelope)
   Genes: A0A0L8RC91_SACEU or A0A0L8RB12_SACEU or A0A0L8RHQ8_SACEU

86. PI 4-P phosphatase (1-16:0, 2-16:1), cell envelope, EC 3.1.3.-, 3.1.3.36
   1-phosphatidyl-1D-myo-inositol 4-phosphate (1-16:0, 2-16:1) + H2O → 1-phosphatidyl-1D-myo-inositol (1-16:0, 2-16:1) + phosphate  (cell envelope)
   Genes: A0A0L8RC91_SACEU or A0A0L8RB12_SACEU or A0A0L8RHQ8_SACEU

87. PI 3,5-P2 phosphatase (1-16:1, 2-16:1), cell envelope, EC 3.1.3.-, 3.1.3.36
   H2O + 1-phosphatidyl-1D-myo-inositol 3,5-bisphosphate (1-16:1, 2-16:1) → phosphate + 1-phosphatidyl-1D-myo-inositol 3-phosphate (1-16:1, 2-16:1)  (cell envelope)
   Genes: A0A0L8RC91_SACEU or A0A0L8RB12_SACEU or A0A0L8RHQ8_SACEU

88. PI 3-P phosphatase (1-16:1, 2-16:1), cell envelope, EC 3.1.3.-, 3.1.3.36
   H2O + 1-phosphatidyl-1D-myo-inositol 3-phosphate (1-16:1, 2-16:1) → 1-phosphatidyl-1D-myo-inositol (1-16:1, 2-16:1) + phosphate  (cell envelope)
   Genes: A0A0L8RC91_SACEU or A0A0L8RB12_SACEU or A0A0L8RHQ8_SACEU

89. phosphatidylinositol 4-kinase (1-16:1, 2-16:1), cell envelope, EC 2.7.1.67
   ATP + 1-phosphatidyl-1D-myo-inositol (1-16:1, 2-16:1) → H+ + ADP + 1-phosphatidyl-1D-myo-inositol 4-phosphate (1-16:1, 2-16:1)  (cell envelope)
   Genes: A0A0L8RFI0_SACEU

90. PI 4-P 5-kinase (1-16:1, 2-16:1), cell envelope, EC 2.7.1.68
   ATP + 1-phosphatidyl-1D-myo-inositol 4-phosphate (1-16:1, 2-16:1) → H+ + ADP + 1-phosphatidyl-1D-myo-inositol 4,5-bisphosphate (1-16:1, 2-16:1)  (cell envelope)
   Genes: A0A0L8RPF0_SACEU

91. PI 4,5-P2 phosphatase (1-16:1, 2-16:1), cell envelope, EC 3.1.3.-, 3.1.3.36
   1-phosphatidyl-1D-myo-inositol 4,5-bisphosphate (1-16:1, 2-16:1) + H2O → 1-phosphatidyl-1D-myo-inositol 4-phosphate (1-16:1, 2-16:1) + phosphate  (cell envelope)
   Genes: A0A0L8RC91_SACEU or A0A0L8RB12_SACEU or A0A0L8RHQ8_SACEU

92. PI 4-P phosphatase (1-16:1, 2-16:1), cell envelope, EC 3.1.3.-, 3.1.3.36
   1-phosphatidyl-1D-myo-inositol 4-phosphate (1-16:1, 2-16:1) + H2O → 1-phosphatidyl-1D-myo-inositol (1-16:1, 2-16:1) + phosphate  (cell envelope)
   Genes: A0A0L8RC91_SACEU or A0A0L8RB12_SACEU or A0A0L8RHQ8_SACEU

93. PI 3,5-P2 phosphatase (1-18:0, 2-16:1), cell envelope, EC 3.1.3.-, 3.1.3.36
   H2O + 1-phosphatidyl-1D-myo-inositol 3,5-bisphosphate (1-18:0, 2-16:1) → phosphate + 1-phosphatidyl-1D-myo-inositol 3-phosphate (1-18:0, 2-16:1)  (cell envelope)
   Genes: A0A0L8RC91_SACEU or A0A0L8RB12_SACEU or A0A0L8RHQ8_SACEU

94. PI 3-P phosphatase (1-18:0, 2-16:1), cell envelope, EC 3.1.3.-, 3.1.3.36
   H2O + 1-phosphatidyl-1D-myo-inositol 3-phosphate (1-18:0, 2-16:1) → 1-phosphatidyl-1D-myo-inositol (1-18:0, 2-16:1) + phosphate  (cell envelope)
   Genes: A0A0L8RC91_SACEU or A0A0L8RB12_SACEU or A0A0L8RHQ8_SACEU

95. phosphatidylinositol 4-kinase (1-18:0, 2-16:1), cell envelope, EC 2.7.1.67
   ATP + 1-phosphatidyl-1D-myo-inositol (1-18:0, 2-16:1) → H+ + ADP + 1-phosphatidyl-1D-myo-inositol 4-phosphate (1-18:0, 2-16:1)  (cell envelope)
   Genes: A0A0L8RFI0_SACEU

96. PI 4-P 5-kinase (1-18:0, 2-16:1), cell envelope, EC 2.7.1.68
   ATP + 1-phosphatidyl-1D-myo-inositol 4-phosphate (1-18:0, 2-16:1) → H+ + ADP + 1-phosphatidyl-1D-myo-inositol 4,5-bisphosphate (1-18:0, 2-16:1)  (cell envelope)
   Genes: A0A0L8RPF0_SACEU

Subsystem: Inositol phosphate metabolism